Glycerol degradation via glycerol kinase pathway in Carpinus fangiana

Class: Polyol metabolism. Proteins placed by automatic annotation (unreviewed entries).

Sub-pathway: sn-glycerol 3-phosphate from glycerol
Step 1 of 1: glycerol kinase (EC 2.7.1.30). Genes: FH972_001939 (A0A5N6QGH6)
  glycerol + ATP = sn-glycerol 3-phosphate + ADP + H(+) [RHEA:21644]

Not placed at a step:
Other members. Genes: FH972_021589 (A0A5N6KPR1), FH972_003309 (A0A5N6QJZ3)
